EMBL GEMs Noviherbaspirillum humi U15: NAD Metabolism
Organism: Noviherbaspirillum humi U15
4 reactions and 3 genes.
The model file names no subsystems; reactions are grouped by the subsystem or pathway that their identifiers have in BiGG, VMH, KEGG or MetaCyc, so a group may be only a fragment of its pathway.

1. Nicotinate-mononucleotide adenylyltransferase (NADS2), EC 6.3.5.1
   ATP + Deamino-NAD+ + L-Glutamine + H2O -> AMP + L-Glutamate + H+ + Nicotinamide adenine dinucleotide + Diphosphate  (cytosol)
   Genes: WP_089398698.1 or WP_089400789.1

2. Nicotinamide ribonucleotide phosphohydrolase (NMNHYD), EC 3.1.3.5
   H2O + NMN -> Phosphate + N Ribosylnicotinamide C11H15N2O5  (cytosol)
   Genes: WP_089400294.1

3. Nucleotide phosphatase (NP1), EC 2.4.2.1
   H+ + Nicotinate + Alpha-D-Ribose 1-phosphate -> Phosphate + Nicotinate D-ribonucleoside  (cytosol)

4. Nicotinate D-ribonucleotide synthase (ATP) (NICRNS), EC 2.7.1.173
   ATP + Nicotinate D-ribonucleoside -> ADP + H+ + Nicotinate D-ribonucleotide  (cytosol)
   Genes: WP_089400294.1

Genes: WP_089398698.1, WP_089400789.1, WP_089400294.1